EMBL GEMs Nocardiopsis alba ATCC BAA 2165: Glycine and Serine Metabolism
Organism: Nocardiopsis alba ATCC BAA 2165
9 reactions and 11 genes.
The model file names no subsystems; reactions are grouped by the subsystem or pathway that their identifiers have in BiGG, VMH, KEGG or MetaCyc, so a group may be only a fragment of its pathway.

1. D-serine dehydrogenase
   NADP+ + D-Serine <-> 2-Aminomalonate semialdehyde + H+ + NADPH  (cytosol)
   Genes: WP_014911514.1 or WP_017534336.1

2. L-serine dehydrogenase, EC 1.1.1.276
   NADP+ + L-Serine <-> 2-Aminomalonate semialdehyde + H+ + NADPH  (cytosol)
   Genes: WP_014911514.1 or WP_014912263.1 or WP_017534336.1

3. Glycerate kinase, EC 2.7.1.31
   ATP + (R)-Glycerate -> D-Glycerate 2-phosphate + ADP + H+  (cytosol)
   Genes: WP_014910785.1

4. Phosphoglycerate dehydrogenase, EC 1.1.1.95
   3-Phospho-D-glycerate + NAD+ -> 3-Phosphohydroxypyruvate + H+ + NADH  (cytosol)
   Genes: serA

5. Phosphoserine transaminase, EC 2.6.1.52
   3-Phosphohydroxypyruvate + L-Glutamate -> 2-Oxoglutarate + O-Phospho-L-serine  (cytosol)
   Genes: WP_036567674.1

6. Phosphoserine phosphatase (L-serine), EC 3.1.3.3
   H2O + O-Phospho-L-serine -> Phosphate + L-Serine  (cytosol)
   Genes: serB or AC3XPO_RS02020

7. Glycine hydroxymethyltransferase, reversible, EC 2.1.2.1
   L-Serine + 5,6,7,8-Tetrahydrofolate <-> Glycine + H2O + 5,10-Methylenetetrahydrofolate  (cytosol)
   Genes: glyA

8. Glycine C-acetyltransferase, EC 2.3.1.37
   Acetyl-CoA + Glycine <-> L-2-Amino-3-oxobutanoate + CoA  (cytosol)

9. L-serine deaminase, EC 4.3.1.19
   L-Serine -> Ammonium + Pyruvate  (cytosol)
   Genes: WP_014912254.1 or AC3XPO_RS11395

Genes: WP_014911514.1, WP_017534336.1, glyA, WP_014910785.1, WP_014912263.1, serA, WP_036567674.1, serB, AC3XPO_RS02020, WP_014912254.1, AC3XPO_RS11395